IMP biosynthesis via salvage pathway in Aphidius gifuensis

Class: Purine metabolism. Proteins placed by automatic annotation (unreviewed entries).

Other members. Genes: HCN44_008908 (A0A834XTW5)
